LOC106301884 targets (part 2 of 3)
Brassica oleracea, PlantRegMap

Genes with the motif in their promoter, continued:
LOC106309856 LOC106309871 LOC106309879 LOC106309899 LOC106309905 LOC106309920 LOC106309924 LOC106309926 LOC106309936 LOC106309939 LOC106309941 LOC106309955 LOC106309972 LOC106309988 LOC106309992 LOC106310003 LOC106310024 LOC106310034 LOC106310040 LOC106310059 LOC106310062 LOC106310063 LOC106310064 LOC106310066 LOC106310068
LOC106310071 LOC106310073 LOC106310074 LOC106310075 LOC106310089 LOC106310091 LOC106310092 LOC106310100 LOC106310109 LOC106310121 LOC106310126 LOC106310133 LOC106310143 LOC106310145 LOC106310148 LOC106310153 LOC106310168 LOC106310169 LOC106310185 LOC106310191 LOC106310224 LOC106310242 LOC106310247 LOC106310278 LOC106310281
LOC106310296 LOC106310309 LOC106310338 LOC106310343 LOC106310350 LOC106310384 LOC106310399 LOC106310430 LOC106310439 LOC106310481 LOC106310488 LOC106310491 LOC106310493 LOC106310507 LOC106310509 LOC106310515 LOC106310523 LOC106310525 LOC106310529 LOC106310538 LOC106310558 LOC106310592 LOC106310595 LOC106310652 LOC106310653
LOC106310673 LOC106310679 LOC106310693 LOC106310698 LOC106310705 LOC106310731 LOC106310744 LOC106310767 LOC106310776 LOC106310782 LOC106310790 LOC106310793 LOC106310794 LOC106310805 LOC106310806 LOC106310815 LOC106310838 LOC106310856 LOC106310869 LOC106310872 LOC106310875 LOC106310916 LOC106310917 LOC106310919 LOC106310925
LOC106310930 LOC106310939 LOC106310969 LOC106310989 LOC106310994 LOC106311001 LOC106311006 LOC106311017 LOC106311062 LOC106311085 LOC106311149 LOC106311163 LOC106311172 LOC106311187 LOC106311197 LOC106311205 LOC106311217 LOC106311234 LOC106311244 LOC106311246 LOC106311250 LOC106311253 LOC106311261 LOC106311266 LOC106311267
LOC106311280 LOC106311286 LOC106311288 LOC106311305 LOC106311318 LOC106311322 LOC106311342 LOC106311351 LOC106311356 LOC106311364 LOC106311378 LOC106311388 LOC106311389 LOC106311403 LOC106311405 LOC106311412 LOC106311423 LOC106311425 LOC106311448 LOC106311454 LOC106311465 LOC106311473 LOC106311481 LOC106311485 LOC106311496
LOC106311500 LOC106311510 LOC106311518 LOC106311520 LOC106311521 LOC106311547 LOC106311554 LOC106311559 LOC106311561 LOC106311565 LOC106311567 LOC106311573 LOC106311575 LOC106311580 LOC106311581 LOC106311587 LOC106311589 LOC106311601 LOC106311613 LOC106311654 LOC106311656 LOC106311683 LOC106311696 LOC106311702 LOC106311715
LOC106311716 LOC106311721 LOC106311723 LOC106311724 LOC106311730 LOC106311741 LOC106311760 LOC106311764 LOC106311768 LOC106311769 LOC106311794 LOC106311809 LOC106311817 LOC106311826 LOC106311840 LOC106311842 LOC106311844 LOC106311868 LOC106311871 LOC106311875 LOC106311880 LOC106311890 LOC106311906 LOC106311907 LOC106311913
LOC106311920 LOC106311926 LOC106311932 LOC106311933 LOC106311936 LOC106311965 LOC106311974 LOC106311992 LOC106311993 LOC106311994 LOC106312010 LOC106312030 LOC106312037 LOC106312047 LOC106312058 LOC106312079 LOC106312083 LOC106312089 LOC106312095 LOC106312105 LOC106312110 LOC106312118 LOC106312130 LOC106312152 LOC106312154
LOC106312155 LOC106312165 LOC106312192 LOC106312194 LOC106312200 LOC106312201 LOC106312203 LOC106312210 LOC106312221 LOC106312228 LOC106312236 LOC106312240 LOC106312249 LOC106312251 LOC106312255 LOC106312256 LOC106312262 LOC106312263 LOC106312286 LOC106312289 LOC106312292 LOC106312300 LOC106312301 LOC106312318 LOC106312325
LOC106312341 LOC106312357 LOC106312358 LOC106312367 LOC106312372 LOC106312374 LOC106312377 LOC106312378 LOC106312393 LOC106312404 LOC106312413 LOC106312414 LOC106312423 LOC106312437 LOC106312438 LOC106312441 LOC106312453 LOC106312460 LOC106312463 LOC106312465 LOC106312474 LOC106312483 LOC106312484 LOC106312503 LOC106312511
LOC106312543 LOC106312563 LOC106312576 LOC106312579 LOC106312581 LOC106312606 LOC106312615 LOC106312635 LOC106312636 LOC106312637 LOC106312649 LOC106312655 LOC106312656 LOC106312657 LOC106312659 LOC106312666 LOC106312667 LOC106312671 LOC106312683 LOC106312686 LOC106312694 LOC106312702 LOC106312705 LOC106312708 LOC106312719
LOC106312721 LOC106312727 LOC106312743 LOC106312745 LOC106312761 LOC106312769 LOC106312777 LOC106312790 LOC106312802 LOC106312804 LOC106312809 LOC106312817 LOC106312825 LOC106312834 LOC106312835 LOC106312860 LOC106312874 LOC106312876 LOC106312888 LOC106312891 LOC106312923 LOC106312927 LOC106312931 LOC106312947 LOC106312948
LOC106312950 LOC106312951 LOC106312959 LOC106312971 LOC106312984 LOC106313006 LOC106313008 LOC106313022 LOC106313031 LOC106313043 LOC106313058 LOC106313064 LOC106313071 LOC106313083 LOC106313114 LOC106313120 LOC106313140 LOC106313147 LOC106313162 LOC106313165 LOC106313168 LOC106313193 LOC106313196 LOC106313203 LOC106313218
LOC106313229 LOC106313238 LOC106313251 LOC106313256 LOC106313257 LOC106313258 LOC106313264 LOC106313297 LOC106313301 LOC106313306 LOC106313321 LOC106313339 LOC106313381 LOC106313390 LOC106313392 LOC106313411 LOC106313415 LOC106313420 LOC106313424 LOC106313426 LOC106313450 LOC106313458 LOC106313466 LOC106313486 LOC106313512
LOC106313521 LOC106313537 LOC106313544 LOC106313547 LOC106313562 LOC106313564 LOC106313569 LOC106313575 LOC106313591 LOC106313597 LOC106313601 LOC106313610 LOC106313626 LOC106313639 LOC106313653 LOC106313664 LOC106313669 LOC106313673 LOC106313691 LOC106313697 LOC106313700 LOC106313704 LOC106313708 LOC106313709 LOC106313737
LOC106313742 LOC106313746 LOC106313756 LOC106313759 LOC106313798 LOC106313799 LOC106313805 LOC106313809 LOC106313842 LOC106313881 LOC106313887 LOC106313908 LOC106313916 LOC106313933 LOC106313952 LOC106313954 LOC106313960 LOC106313962 LOC106313963 LOC106313971 LOC106313975 LOC106313983 LOC106314007 LOC106314012 LOC106314015
LOC106314026 LOC106314043 LOC106314045 LOC106314057 LOC106314070 LOC106314073 LOC106314075 LOC106314076 LOC106314089 LOC106314108 LOC106314111 LOC106314125 LOC106314130 LOC106314132 LOC106314136 LOC106314149 LOC106314155 LOC106314163 LOC106314168 LOC106314172 LOC106314179 LOC106314207 LOC106314208 LOC106314226 LOC106314247
LOC106314256 LOC106314273 LOC106314300 LOC106314314 LOC106314322 LOC106314338 LOC106314355 LOC106314363 LOC106314376 LOC106314399 LOC106314414 LOC106314431 LOC106314484 LOC106314512 LOC106314520 LOC106314547 LOC106314568 LOC106314570 LOC106314576 LOC106314588 LOC106314602 LOC106314608 LOC106314611 LOC106314616 LOC106314621
LOC106314649 LOC106314652 LOC106314656 LOC106314672 LOC106314711 LOC106314746 LOC106314751 LOC106314763 LOC106314764 LOC106314765 LOC106314768 LOC106314770 LOC106314779 LOC106314791 LOC106314804 LOC106314819 LOC106314835 LOC106314842 LOC106314843 LOC106314866 LOC106314868 LOC106314870 LOC106314875 LOC106314889 LOC106314917
LOC106314934 LOC106314937 LOC106314960 LOC106314967 LOC106314993 LOC106314994 LOC106315008 LOC106315020 LOC106315029 LOC106315068 LOC106315073 LOC106315077 LOC106315092 LOC106315115 LOC106315128 LOC106315136 LOC106315156 LOC106315163 LOC106315171 LOC106315174 LOC106315177 LOC106315183 LOC106315194 LOC106315213 LOC106315220
LOC106315229 LOC106315238 LOC106315247 LOC106315261 LOC106315272 LOC106315273 LOC106315277 LOC106315279 LOC106315284 LOC106315298 LOC106315302 LOC106315304 LOC106315307 LOC106315335 LOC106315345 LOC106315352 LOC106315355 LOC106315373 LOC106315379 LOC106315382 LOC106315384 LOC106315389 LOC106315398 LOC106315406 LOC106315458
LOC106315475 LOC106315489 LOC106315495 LOC106315507 LOC106315516 LOC106315537 LOC106315547 LOC106315563 LOC106315571 LOC106315585 LOC106315603 LOC106315608 LOC106315610 LOC106315612 LOC106315613 LOC106315614 LOC106315615 LOC106315633 LOC106315644 LOC106315687 LOC106315709 LOC106315713 LOC106315717 LOC106315727 LOC106315736
LOC106315743 LOC106315744 LOC106315748 LOC106315756 LOC106315764 LOC106315768 LOC106315769 LOC106315786 LOC106315803 LOC106315809 LOC106315810 LOC106315811 LOC106315812 LOC106315813 LOC106315817 LOC106315818 LOC106315826 LOC106315837 LOC106315841 LOC106315843 LOC106315848 LOC106315859 LOC106315868 LOC106315869 LOC106315872
LOC106315890 LOC106315897 LOC106315900 LOC106315903 LOC106315918 LOC106315921 LOC106315926 LOC106315945 LOC106315946 LOC106315949 LOC106315963 LOC106315977 LOC106315989 LOC106316025 LOC106316033 LOC106316052 LOC106316067 LOC106316069 LOC106316078 LOC106316090 LOC106316092 LOC106316093 LOC106316094 LOC106316114 LOC106316116
LOC106316122 LOC106316137 LOC106316144 LOC106316148 LOC106316151 LOC106316153 LOC106316163 LOC106316180 LOC106316182 LOC106316200 LOC106316205 LOC106316208 LOC106316221 LOC106316249 LOC106316251 LOC106316259 LOC106316272 LOC106316280 LOC106316336 LOC106316350 LOC106316351 LOC106316364 LOC106316399 LOC106316424 LOC106316427
LOC106316429 LOC106316433 LOC106316470 LOC106316530 LOC106316536 LOC106316546 LOC106316564 LOC106316571 LOC106316574 LOC106316630 LOC106316631 LOC106316648 LOC106316661 LOC106316671 LOC106316709 LOC106316714 LOC106316716 LOC106316723 LOC106316756 LOC106316810 LOC106316811 LOC106316815 LOC106316821 LOC106316825 LOC106316856
LOC106316876 LOC106316887 LOC106316894 LOC106316906 LOC106316929 LOC106316933 LOC106316966 LOC106317000 LOC106317008 LOC106317017 LOC106317027 LOC106317054 LOC106317063 LOC106317067 LOC106317078 LOC106317099 LOC106317125 LOC106317164 LOC106317183 LOC106317210 LOC106317213 LOC106317223 LOC106317237 LOC106317246 LOC106317248
LOC106317249 LOC106317259 LOC106317277 LOC106317284 LOC106317288 LOC106317311 LOC106317321 LOC106317324 LOC106317325 LOC106317340 LOC106317343 LOC106317362 LOC106317371 LOC106317381 LOC106317394 LOC106317408 LOC106317422 LOC106317433 LOC106317449 LOC106317487 LOC106317499 LOC106317517 LOC106317520 LOC106317522 LOC106317561
LOC106317568 LOC106317575 LOC106317591 LOC106317602 LOC106317621 LOC106317632 LOC106317633 LOC106317636 LOC106317655 LOC106317656 LOC106317676 LOC106317716 LOC106317722 LOC106317731 LOC106317735 LOC106317741 LOC106317742 LOC106317743 LOC106317750 LOC106317763 LOC106317769 LOC106317773 LOC106317793 LOC106317798 LOC106317818
LOC106317834 LOC106317836 LOC106317838 LOC106317870 LOC106317882 LOC106317890 LOC106317895 LOC106317903 LOC106317913 LOC106317925 LOC106317926 LOC106317935 LOC106317937 LOC106317974 LOC106317977 LOC106317978 LOC106317980 LOC106317990 LOC106318001 LOC106318004 LOC106318006 LOC106318013 LOC106318016 LOC106318035 LOC106318036
LOC106318045 LOC106318049 LOC106318062 LOC106318065 LOC106318072 LOC106318085 LOC106318097 LOC106318099 LOC106318100 LOC106318104 LOC106318108 LOC106318119 LOC106318124 LOC106318125 LOC106318133 LOC106318144 LOC106318146 LOC106318170 LOC106318175 LOC106318183 LOC106318189 LOC106318197 LOC106318199 LOC106318214 LOC106318215
LOC106318225 LOC106318231 LOC106318232 LOC106318233 LOC106318239 LOC106318242 LOC106318245 LOC106318250 LOC106318260 LOC106318264 LOC106318270 LOC106318276 LOC106318279 LOC106318280 LOC106318281 LOC106318284 LOC106318295 LOC106318300 LOC106318308 LOC106318313 LOC106318319 LOC106318320 LOC106318333 LOC106318339 LOC106318349
LOC106318350 LOC106318361 LOC106318371 LOC106318375 LOC106318405 LOC106318418 LOC106318422 LOC106318434 LOC106318439 LOC106318475 LOC106318477 LOC106318478 LOC106318493 LOC106318516 LOC106318521 LOC106318523 LOC106318525 LOC106318536 LOC106318540 LOC106318547 LOC106318549 LOC106318550 LOC106318558 LOC106318559 LOC106318567
LOC106318596 LOC106318600 LOC106318617 LOC106318631 LOC106318636 LOC106318648 LOC106318650 LOC106318654 LOC106318655 LOC106318662 LOC106318668 LOC106318677 LOC106318680 LOC106318681 LOC106318690 LOC106318714 LOC106318720 LOC106318722 LOC106318739 LOC106318746 LOC106318748 LOC106318750 LOC106318757 LOC106318762 LOC106318772
LOC106318777 LOC106318779 LOC106318791 LOC106318830 LOC106318831 LOC106318851 LOC106318864 LOC106318865 LOC106318867 LOC106318869 LOC106318880 LOC106318894 LOC106318924 LOC106318928 LOC106318932 LOC106318935 LOC106318952 LOC106318953 LOC106318955 LOC106318962 LOC106318965 LOC106318979 LOC106318986 LOC106318989 LOC106318994
LOC106318998 LOC106318999 LOC106319022 LOC106319024 LOC106319030 LOC106319034 LOC106319036 LOC106319038 LOC106319043 LOC106319051 LOC106319071 LOC106319083 LOC106319087 LOC106319095 LOC106319134 LOC106319143 LOC106319156 LOC106319161 LOC106319168 LOC106319171 LOC106319198 LOC106319205 LOC106319212 LOC106319216 LOC106319226
LOC106319229 LOC106319248 LOC106319258 LOC106319261 LOC106319266 LOC106319281 LOC106319282 LOC106319291 LOC106319298 LOC106319311 LOC106319312 LOC106319315 LOC106319316 LOC106319319 LOC106319323 LOC106319333 LOC106319342 LOC106319344 LOC106319358 LOC106319367 LOC106319385 LOC106319397 LOC106319400 LOC106319402 LOC106319426
LOC106319433 LOC106319443 LOC106319448 LOC106319451 LOC106319454 LOC106319461 LOC106319466 LOC106319477 LOC106319478 LOC106319480 LOC106319481 LOC106319485 LOC106319494 LOC106319513 LOC106319515 LOC106319517 LOC106319523 LOC106319527 LOC106319538 LOC106319542 LOC106319554 LOC106319570 LOC106319573 LOC106319575 LOC106319598
LOC106319607 LOC106319608 LOC106319610 LOC106319619 LOC106319647 LOC106319650 LOC106319663 LOC106319683 LOC106319691 LOC106319707 LOC106319716 LOC106319723 LOC106319730 LOC106319750 LOC106319758 LOC106319762 LOC106319764 LOC106319777 LOC106319781 LOC106319787 LOC106319794 LOC106319795 LOC106319815 LOC106319816 LOC106319821
LOC106319833 LOC106319846 LOC106319849 LOC106319861 LOC106319869 LOC106319875 LOC106319877 LOC106319882 LOC106319889 LOC106319893 LOC106319922 LOC106319923 LOC106319925 LOC106319928 LOC106319932 LOC106319935 LOC106319937 LOC106319944 LOC106319968 LOC106320021 LOC106320034 LOC106320037 LOC106320057 LOC106320082 LOC106320083
LOC106320090 LOC106320096 LOC106320108 LOC106320120 LOC106320142 LOC106320156 LOC106320174 LOC106320183 LOC106320188 LOC106320189 LOC106320214 LOC106320215 LOC106320221 LOC106320233 LOC106320239 LOC106320241 LOC106320247 LOC106320254 LOC106320264 LOC106320288 LOC106320289 LOC106320311 LOC106320312 LOC106320321 LOC106320339
LOC106320353 LOC106320354 LOC106320355 LOC106320363 LOC106320372 LOC106320385 LOC106320386 LOC106320402 LOC106320410 LOC106320416 LOC106320419 LOC106320422 LOC106320423 LOC106320445 LOC106320446 LOC106320447 LOC106320448 LOC106320464 LOC106320481 LOC106320483 LOC106320488 LOC106320496 LOC106320497 LOC106320501 LOC106320521
LOC106320527 LOC106320531 LOC106320537 LOC106320547 LOC106320560 LOC106320565 LOC106320566 LOC106320569 LOC106320578 LOC106320586 LOC106320587 LOC106320588 LOC106320599 LOC106320619 LOC106320620 LOC106320639 LOC106320644 LOC106320654 LOC106320679 LOC106320684 LOC106320700 LOC106320716 LOC106320718 LOC106320727 LOC106320728
LOC106320733 LOC106320739 LOC106320743 LOC106320744 LOC106320745 LOC106320774 LOC106320776 LOC106320785 LOC106320796 LOC106320799 LOC106320842 LOC106320844 LOC106320864 LOC106320893 LOC106320902 LOC106320910 LOC106320920 LOC106320952 LOC106320956 LOC106320960 LOC106320980 LOC106320987 LOC106320990 LOC106320998 LOC106321002
LOC106321012 LOC106321020 LOC106321025 LOC106321061 LOC106321063 LOC106321106 LOC106321107 LOC106321144 LOC106321148 LOC106321189 LOC106321192 LOC106321193 LOC106321201 LOC106321206 LOC106321210 LOC106321220 LOC106321221 LOC106321225 LOC106321236 LOC106321252 LOC106321254 LOC106321257 LOC106321288 LOC106321302 LOC106321303
LOC106321310 LOC106321343 LOC106321374 LOC106321390 LOC106321423 LOC106321429 LOC106321432 LOC106321433 LOC106321439 LOC106321448 LOC106321464 LOC106321465 LOC106321471 LOC106321472 LOC106321479 LOC106321502 LOC106321507 LOC106321528 LOC106321535 LOC106321545 LOC106321563 LOC106321574 LOC106321588 LOC106321608 LOC106321609
LOC106321620 LOC106321626 LOC106321637 LOC106321672 LOC106321728 LOC106321729 LOC106321745 LOC106321771 LOC106321796 LOC106321803 LOC106321807 LOC106321809 LOC106321815 LOC106321836 LOC106321840 LOC106321860 LOC106321863 LOC106321875 LOC106321901 LOC106321912 LOC106321944 LOC106321958 LOC106321980 LOC106322007 LOC106322025
LOC106322053 LOC106322060 LOC106322088 LOC106322096 LOC106322115 LOC106322124 LOC106322165 LOC106322166 LOC106322177 LOC106322197 LOC106322215 LOC106322220 LOC106322226 LOC106322231 LOC106322244 LOC106322253 LOC106322342 LOC106322378 LOC106322428 LOC106322442 LOC106322443 LOC106322445 LOC106322447 LOC106322472 LOC106322473
LOC106322475 LOC106322477 LOC106322481 LOC106322488 LOC106322489 LOC106322499 LOC106322534 LOC106322536 LOC106322555 LOC106322556 LOC106322563 LOC106322578 LOC106322579 LOC106322590 LOC106322596 LOC106322608 LOC106322618 LOC106322624 LOC106322625 LOC106322634 LOC106322635 LOC106322644 LOC106322652 LOC106322679 LOC106322685
LOC106322689 LOC106322694 LOC106322712 LOC106322720 LOC106322721 LOC106322745 LOC106322756 LOC106322764 LOC106322778 LOC106322785 LOC106322796 LOC106322800 LOC106322809 LOC106322828 LOC106322833 LOC106322841 LOC106322843 LOC106322862 LOC106322866 LOC106322896 LOC106322918 LOC106322919 LOC106322948 LOC106322986 LOC106322995
LOC106323047 LOC106323056 LOC106323060 LOC106323066 LOC106323074 LOC106323081 LOC106323093 LOC106323094 LOC106323109 LOC106323111 LOC106323112 LOC106323129 LOC106323130 LOC106323138 LOC106323154 LOC106323164 LOC106323169 LOC106323174 LOC106323199 LOC106323228 LOC106323235 LOC106323237 LOC106323244 LOC106323259 LOC106323268
LOC106323279 LOC106323281 LOC106323292 LOC106323294 LOC106323295 LOC106323298 LOC106323308 LOC106323311 LOC106323336 LOC106323341 LOC106323367 LOC106323369 LOC106323370 LOC106323374 LOC106323382 LOC106323384 LOC106323400 LOC106323413 LOC106323423 LOC106323425 LOC106323441 LOC106323446 LOC106323459 LOC106323476 LOC106323483
LOC106323502 LOC106323520 LOC106323527 LOC106323528 LOC106323531 LOC106323560 LOC106323565 LOC106323569 LOC106323583 LOC106323594 LOC106323599 LOC106323608 LOC106323652 LOC106323657 LOC106323688 LOC106323689 LOC106323692 LOC106323698 LOC106323720 LOC106323724 LOC106323727 LOC106323737 LOC106323751 LOC106323755 LOC106323774
LOC106323776 LOC106323777 LOC106323778 LOC106323779 LOC106323787 LOC106323790 LOC106323798 LOC106323817 LOC106323818 LOC106323841 LOC106323870 LOC106323873 LOC106323886 LOC106323890 LOC106323904 LOC106323910 LOC106323915 LOC106323917 LOC106323941 LOC106323962 LOC106323975 LOC106323978 LOC106323991 LOC106323997 LOC106324001
LOC106324010 LOC106324021 LOC106324029 LOC106324039 LOC106324042 LOC106324061 LOC106324065 LOC106324066 LOC106324073 LOC106324076 LOC106324096 LOC106324097 LOC106324103 LOC106324105 LOC106324111 LOC106324129 LOC106324136 LOC106324147 LOC106324149 LOC106324154 LOC106324159 LOC106324160 LOC106324182 LOC106324191 LOC106324216
LOC106324226 LOC106324247 LOC106324251 LOC106324257 LOC106324260 LOC106324292 LOC106324322 LOC106324332 LOC106324333 LOC106324347 LOC106324358 LOC106324370 LOC106324380 LOC106324393 LOC106324400 LOC106324409 LOC106324412 LOC106324423 LOC106324424 LOC106324450 LOC106324451 LOC106324479 LOC106324518 LOC106324524 LOC106324525
LOC106324534 LOC106324544 LOC106324550 LOC106324557 LOC106324560 LOC106324562 LOC106324567 LOC106324581 LOC106324594 LOC106324600 LOC106324603 LOC106324605 LOC106324625 LOC106324653 LOC106324655 LOC106324671 LOC106324694 LOC106324695 LOC106324698 LOC106324711 LOC106324742 LOC106324743 LOC106324745 LOC106324746 LOC106324755
LOC106324762 LOC106324773 LOC106324777 LOC106324785 LOC106324789 LOC106324811 LOC106324819 LOC106324830 LOC106324851 LOC106324880 LOC106324896 LOC106324919 LOC106324921 LOC106324933 LOC106324939 LOC106324942 LOC106324943 LOC106324959 LOC106324973 LOC106324990 LOC106325006 LOC106325011 LOC106325019 LOC106325026 LOC106325032
LOC106325051 LOC106325085 LOC106325086 LOC106325120 LOC106325121 LOC106325136 LOC106325137 LOC106325138 LOC106325179 LOC106325187 LOC106325211 LOC106325221 LOC106325222 LOC106325253 LOC106325255 LOC106325281 LOC106325326 LOC106325329 LOC106325332 LOC106325337 LOC106325364 LOC106325368 LOC106325380 LOC106325408 LOC106325417
LOC106325426 LOC106325429 LOC106325488 LOC106325489 LOC106325505 LOC106325520 LOC106325556 LOC106325582 LOC106325591 LOC106325592 LOC106325597 LOC106325645 LOC106325651 LOC106325662 LOC106325669 LOC106325680 LOC106325686 LOC106325691 LOC106325695 LOC106325707 LOC106325714 LOC106325715 LOC106325726 LOC106325735 LOC106325736
LOC106325767 LOC106325768 LOC106325775 LOC106325836 LOC106325849 LOC106325851 LOC106325859 LOC106325863 LOC106325868 LOC106325908 LOC106325927 LOC106325936 LOC106325956 LOC106325962 LOC106325963 LOC106326004 LOC106326014 LOC106326026 LOC106326037 LOC106326043 LOC106326064 LOC106326091 LOC106326125 LOC106326148 LOC106326149
LOC106326166 LOC106326169 LOC106326185 LOC106326203 LOC106326212 LOC106326250 LOC106326283 LOC106326301 LOC106326309 LOC106326338 LOC106326343 LOC106326350 LOC106326354 LOC106326355 LOC106326369 LOC106326371 LOC106326376 LOC106326385 LOC106326402 LOC106326409 LOC106326410 LOC106326413 LOC106326442 LOC106326451 LOC106326469
LOC106326480 LOC106326492 LOC106326494 LOC106326509 LOC106326524 LOC106326538 LOC106326548 LOC106326558 LOC106326563 LOC106326565 LOC106326578 LOC106326587 LOC106326588 LOC106326614 LOC106326621 LOC106326630 LOC106326640 LOC106326650 LOC106326668 LOC106326671 LOC106326709 LOC106326712 LOC106326714 LOC106326716 LOC106326722
LOC106326726 LOC106326736 LOC106326740 LOC106326748 LOC106326753 LOC106326763 LOC106326766 LOC106326767 LOC106326768 LOC106326774 LOC106326811 LOC106326814 LOC106326815 LOC106326831 LOC106326839 LOC106326873 LOC106326880 LOC106326882 LOC106326901 LOC106326932 LOC106326938 LOC106326943 LOC106326961 LOC106326962 LOC106326965
LOC106326969 LOC106326972 LOC106326975 LOC106326976 LOC106326990 LOC106326999 LOC106327000 LOC106327005 LOC106327015 LOC106327025 LOC106327033 LOC106327041 LOC106327049 LOC106327051 LOC106327058 LOC106327077 LOC106327098 LOC106327105 LOC106327108 LOC106327119 LOC106327128 LOC106327144 LOC106327163 LOC106327169 LOC106327179
LOC106327185 LOC106327189 LOC106327201 LOC106327203 LOC106327209 LOC106327213 LOC106327222 LOC106327229 LOC106327232 LOC106327242 LOC106327249 LOC106327254 LOC106327270 LOC106327287 LOC106327291 LOC106327292 LOC106327295 LOC106327320 LOC106327328 LOC106327329 LOC106327330 LOC106327335 LOC106327341 LOC106327350 LOC106327352
LOC106327365 LOC106327366 LOC106327368 LOC106327371 LOC106327376 LOC106327380 LOC106327392 LOC106327425 LOC106327458 LOC106327459 LOC106327465 LOC106327497 LOC106327512 LOC106327517 LOC106327521 LOC106327523 LOC106327524 LOC106327532 LOC106327555 LOC106327564 LOC106327581 LOC106327618 LOC106327631 LOC106327637 LOC106327657
LOC106327658 LOC106327660 LOC106327684 LOC106327692 LOC106327698 LOC106327711 LOC106327754 LOC106327761 LOC106327762 LOC106327777 LOC106327797 LOC106327808 LOC106327811 LOC106327820 LOC106327874 LOC106327891 LOC106327932 LOC106327951 LOC106327952 LOC106327960 LOC106327963 LOC106327967 LOC106327979 LOC106327998 LOC106328008
LOC106328010 LOC106328011 LOC106328020 LOC106328026 LOC106328042 LOC106328050 LOC106328066 LOC106328069 LOC106328077 LOC106328080 LOC106328097 LOC106328104 LOC106328107 LOC106328116 LOC106328130 LOC106328135 LOC106328136 LOC106328142 LOC106328165 LOC106328175 LOC106328178 LOC106328179 LOC106328186 LOC106328188 LOC106328202
